Organism: Saccharomonospora viridis DSM 43017, genome GCF_000023865.1 (Actinomycetota); 7 of 10 orthologous groups of one pathway present.

- AcoB, Pyruvate/2-oxoglutarate/acetoin dehydrogenase complex, dehydrogenase (E1) component, beta subunit (COG0022; EC 1.2.4.1): SVIR_RS10405 (WP_015786461.1, 348 aa), SVIR_RS19050 (WP_015788138.1, 345 aa)
  N(6)-[(R)-lipoyl]-L-lysyl-[protein] + pyruvate + H(+) = N(6)-[(R)-S(8)-acetyldihydrolipoyl]-L-lysyl-[protein] + CO2
- AceF, Pyruvate/2-oxoglutarate dehydrogenase complex, dihydrolipoamide acyltransferase (E2) component (COG0508; EC 2.3.1.12): SVIR_RS05115 (WP_012796534.1, 598 aa), SVIR_RS10410 (WP_015786462.1, 77 aa), SVIR_RS14940 (WP_015787345.1, 1251 aa), SVIR_RS19055 (WP_015788139.1, 473 aa)
  N(6)-[(R)-dihydrolipoyl]-L-lysyl-[protein] + acetyl-CoA = N(6)-[(R)-S(8)-acetyldihydrolipoyl]-L-lysyl-[protein] + CoA
- PorA, Pyruvate:ferredoxin oxidoreductase or related 2-oxoacid:ferredoxin oxidoreductase, alpha subunit (COG0674; EC 1.2.7.1): SVIR_RS01640 (WP_012795847.1, 644 aa)
  2 oxidized [2Fe-2S]-[ferredoxin] + pyruvate + CoA = 2 reduced [2Fe-2S]-[ferredoxin] + acetyl-CoA + CO2 + H(+)
- PorB, Pyruvate:ferredoxin oxidoreductase or related 2-oxoacid:ferredoxin oxidoreductase, beta subunit (COG1013; EC 1.2.7.1): SVIR_RS01635 (WP_012795846.1, 354 aa)
  2 oxidized [2Fe-2S]-[ferredoxin] + pyruvate + CoA = 2 reduced [2Fe-2S]-[ferredoxin] + acetyl-CoA + CO2 + H(+)
- PorG, Pyruvate:ferredoxin oxidoreductase or related 2-oxoacid:ferredoxin oxidoreductase, gamma subunit (COG1014; EC 1.2.7.1): SVIR_RS01640 (WP_012795847.1, 644 aa)
  2 oxidized [2Fe-2S]-[ferredoxin] + pyruvate + CoA = 2 reduced [2Fe-2S]-[ferredoxin] + acetyl-CoA + CO2 + H(+)
- AcoA, TPP-dependent pyruvate or acetoin dehydrogenase subunit alpha (COG1071; EC 1.2.4.1): SVIR_RS10400 (WP_015786460.1, 324 aa), SVIR_RS19045 (WP_041323148.1, 403 aa)
  N(6)-[(R)-lipoyl]-L-lysyl-[protein] + pyruvate + H(+) = N(6)-[(R)-S(8)-acetyldihydrolipoyl]-L-lysyl-[protein] + CO2
- AceE, Pyruvate dehydrogenase complex, dehydrogenase (E1) component (COG2609; EC 1.2.4.1): SVIR_RS05025 (WP_012796517.1, 938 aa), SVIR_RS06895 (WP_015785773.1, 770 aa)
  N(6)-[(R)-lipoyl]-L-lysyl-[protein] + pyruvate + H(+) = N(6)-[(R)-S(8)-acetyldihydrolipoyl]-L-lysyl-[protein] + CO2
Not found in this genome: PorD (COG1144), PflD (COG1882), PDC1 (COG3961)

Pathway or system: Pyruvate oxidation.
